KBase model GCF_000025665.1: Propanoate metabolism
Organism: Aciduliprofundum boonei T469
3 reactions and 2 genes.
The model file names no subsystems; reactions are grouped by the subsystem or pathway that their identifiers have in BiGG, VMH, KEGG or MetaCyc, so a group may be only a fragment of its pathway.

- CoA + 2-Oxobutyrate ⇌ Formate + Propionyl-CoA in the cytosol. propanoyl-CoA:formate C-propanoyltransferase (EC 2.3.1.-, 2.3.1.54), encoded by hypD.
- ATP + CoA + Propionate ⇌ ADP + Phosphate + Propionyl-CoA in the cytosol. Propanoate:CoA ligase (ADP-forming) (EC 6.2.1.13), encoded by ABOO_RS01615.
- Pyruvate + D-methylmalonyl-CoA → Oxaloacetate + Propionyl-CoA in the cytosol. (S)-2-Methyl-3-oxopropanoyl-CoA:pyruvate carboxyltransferase (EC 2.1.3.1), no gene assigned.

Genes: hypD, ABOO_RS01615